A KEGG organism pathway
Organism: Helicobacter hepaticus (Prokaryotes > Bacteria > Campylobacterota > Helicobacter)
Projected from a reference pathway through KEGG orthologs, so not all of it need apply to this organism.

## Reactions
* 2-Carboxy-2,5-dihydro-5-oxofuran-2-acetate <=> 2-Oxo-2,3-dihydrofuran-5-acetate. 2-Carboxy-2,5-dihydro-5-oxofuran-2-acetate <=> 2-Oxo-2,3-dihydrofuran-5-acetate + CO2 (R03470, EC 4.1.1.44). Catalysed by 4-carboxymuconolactone decarboxylase: HH_1461, HH_1468.

The pathway described above: Benzoate degradation - Helicobacter hepaticus
KEGG pathway hhe00362
Class: Metabolism > Xenobiotics biodegradation and metabolism
